Pathway: Mismatch repair - Desulfosporosinus meridiei
KEGG pathway dmi03430
Organism: Desulfosporosinus meridiei (Prokaryotes > Bacteria > Clostridia > Desulfosporosinus)
Genes are placed on KEGG's reference pathway by orthology. The organism may not use every step.
Class: Genetic Information Processing > Replication and repair

DNA mismatch repair (MMR) is a highly conserved biological pathway that plays a key role in maintaining genomic stability. MMR corrects DNA mismatches generated during DNA replication, thereby preventing mutations from becoming permanent in dividing cells. MMR also suppresses homologous recombination and was recently shown to play a role in DNA damage signaling. Defects in MMR are associated with genome-wide instability, predisposition to certain types of cancer including HNPCC, resistance to certain chemotherapeutic agents, and abnormalities in meiosis and sterility in mammalian systems. The Escherichia coli MMR pathway has been extensively studied and is well characterized. In E. coli, the mismatch-activated MutS-MutL-ATP complex licenses MutH to incise the nearest unmethylated GATC sequence. UvrD and an exonuclease generate a gap. This gap is filled by pol III and DNA ligase. The GATC sites are then methylated by Dam. Several human MMR proteins have been identified based on their homology to E. coli MMR proteins. These include human homologs of MutS and MutL. Although E. coli MutS and MutL proteins are homodimers, human MutS and MutL homologs are heterodimers. The role of hemimethylated dGATC sites as a signal for strand discrimination is not conserved from E. coli to human. Human MMR is presumed to be nick-directed in vivo, and is thought to discriminate daughter and template strands using a strand-specific nick.

## Genes
* Desmer_2473: DNA mismatch repair protein MutS [K03555]
* Desmer_0149: MutS2 family protein [K07456]
* Desmer_3221: MutS domain V [K07456]
* Desmer_2470: DNA mismatch repair protein MutL [K03572]
* Desmer_1324: DNA/RNA helicase, superfamily I [K03657; EC 5.6.2.4]
* Desmer_3047: ATP-dependent DNA helicase PcrA [K03657; EC 5.6.2.4]
* Desmer_3532: DNA/RNA helicase, superfamily I [K03657; EC 5.6.2.4]
* Desmer_1032: Exodeoxyribonuclease VII large subunit [K03601; EC 3.1.11.6]
* Desmer_1033: Exodeoxyribonuclease VII small subunit [K03602; EC 3.1.11.6]
* Desmer_0944: single-stranded-DNA-specific exonuclease RecJ [K07462; EC 3.1.-.-]
* Desmer_4637: single-stranded DNA-binding protein [K03111]
* Desmer_2860: DNA-directed DNA polymerase III PolC [K02337; EC 2.7.7.7]
* Desmer_3523: DNA polymerase III, alpha chain [K03763; EC 2.7.7.7]
* Desmer_0003: DNA polymerase III, beta subunit [K02338; EC 2.7.7.7]
* Desmer_0020: DNA polymerase III, subunit gamma/tau [K02343; EC 2.7.7.7]
* Desmer_4028: DNA polymerase III, delta subunit [K02340; EC 2.7.7.7]
* Desmer_0031: DNA polymerase III, delta prime subunit [K02341; EC 2.7.7.7]
* Desmer_3045: DNA ligase, NAD-dependent [K01972; EC 6.5.1.2]
* Desmer_4441: DNA adenine methylase Dam [K06223; EC 2.1.1.72]
